Peptidoglycan biosynthesis in Tenacibaculum adriaticum

Class: Cell wall biogenesis. Proteins placed by automatic annotation (unreviewed entries).

Member: D-alanine--D-alanine ligase (EC 6.3.2.4). Genes: ddl (C7447_10579, A0A5S5DPX2)
  2 D-alanine + ATP = D-alanyl-D-alanine + ADP + phosphate + H(+) [RHEA:11224]
Member: UDP-N-acetylmuramate dehydrogenase (EC 1.3.1.98). Genes: murB (C7447_10286, A0A5S5DSA9)
  UDP-N-acetyl-alpha-D-muramate + NADP(+) = UDP-N-acetyl-3-O-(1-carboxyvinyl)-alpha-D-glucosamine + NADPH + H(+) [RHEA:12248]
Member: glutamate racemase (EC 5.1.1.3). Genes: murI (C7447_101887, A0A5S5DZ18)
  L-glutamate = D-glutamate [RHEA:12813]
Member: UDP-N-acetylmuramoyl-L-alanine--D-glutamate ligase (EC 6.3.2.9). Genes: murD (C7447_1011025, A0A5S5DX36)
  UDP-N-acetyl-alpha-D-muramoyl-L-alanine + D-glutamate + ATP = UDP-N-acetyl-alpha-D-muramoyl-L-alanyl-D-glutamate + ADP + phosphate + H(+) [RHEA:16429]
Member: UDP-N-acetylglucosamine 1-carboxyvinyltransferase (EC 2.5.1.7). Genes: murA (C7447_102501, A0A5S5DTG7)
  phosphoenolpyruvate + UDP-N-acetyl-alpha-D-glucosamine = UDP-N-acetyl-3-O-(1-carboxyvinyl)-alpha-D-glucosamine + phosphate [RHEA:18681]
Member: UDP-N-acetylmuramate--L-alanine ligase (EC 6.3.2.8). Genes: murC (C7447_1011028, A0A5S5DXF9)
  UDP-N-acetyl-alpha-D-muramate + L-alanine + ATP = UDP-N-acetyl-alpha-D-muramoyl-L-alanine + ADP + phosphate + H(+) [RHEA:23372]
Member: UDP-N-acetylmuramoyl-L-alanyl-D-glutamate--2,6-diaminopimelate ligase (EC 6.3.2.13). Genes: murE (C7447_1011023, A0A5S5E199)
  UDP-N-acetyl-alpha-D-muramoyl-L-alanyl-D-glutamate + meso-2,6-diaminopimelate + ATP = UDP-N-acetyl-alpha-D-muramoyl-L-alanyl-gamma-D-glutamyl-meso-2,6-diaminopimelate + ADP + phosphate + H(+) [RHEA:23676]
Member: UDP-N-acetylmuramoyl-tripeptide--D-alanyl-D-alanine ligase (EC 6.3.2.10). Genes: murF (C7447_10449, A0A5S5DNR9)
  D-alanyl-D-alanine + UDP-N-acetyl-alpha-D-muramoyl-L-alanyl-gamma-D-glutamyl-meso-2,6-diaminopimelate + ATP = UDP-N-acetyl-alpha-D-muramoyl-L-alanyl-gamma-D-glutamyl-meso-2,6-diaminopimeloyl-D-alanyl-D-alanine + ADP + phosphate + H(+) [RHEA:28374]
Member: phospho-N-acetylmuramoyl-pentapeptide-transferase (EC 2.7.8.13). Genes: mraY (C7447_1011024, A0A5S5DWQ1)
  UDP-N-acetyl-alpha-D-muramoyl-L-alanyl-gamma-D-glutamyl-meso-2,6-diaminopimeloyl-D-alanyl-D-alanine + di-trans,octa-cis-undecaprenyl phosphate = di-trans,octa-cis-undecaprenyl diphospho-N-acetyl-alpha-D-muramoyl-L-alanyl-D-glutamyl-meso-2,6-diaminopimeloyl-D-alanyl-D-alanine + UMP [RHEA:28386]
Member: undecaprenyldiphospho-muramoylpentapeptide beta-N-acetylglucosaminyltransferase (EC 2.4.1.227). Genes: murG (C7447_1011027, A0A5S5DWV5)
  di-trans,octa-cis-undecaprenyl diphospho-N-acetyl-alpha-D-muramoyl-L-alanyl-D-glutamyl-meso-2,6-diaminopimeloyl-D-alanyl-D-alanine + UDP-N-acetyl-alpha-D-glucosamine = di-trans,octa-cis-undecaprenyl diphospho-[N-acetyl-alpha-D-glucosaminyl-(1->4)]-N-acetyl-alpha-D-muramoyl-L-alanyl-D-glutamyl-meso-2,6-diaminopimeloyl-D-alanyl-D-alanine + UDP + H(+) [RHEA:31227]
Other members. Genes: C7447_101852 (A0A5S5DWL4)
